Organism: Chondrus crispus
Source: MapMan bin assignment (Mercator4 X4, Ensembl Plants 39)

Genes assigned to this bin (1):
- CHC_T00009064001 (Translation initiation factor eIF3, subunit G)

MapMan bin: Protein biosynthesis > translation initiation > pre-initiation complex (PIC) > eIF3 mRNA-to-PIC binding complex > eIF3g component
Identifier: 17.3.1.6.7
Parent bin: Protein biosynthesis > translation initiation > pre-initiation complex (PIC) > eIF3 mRNA-to-PIC binding complex
